MapMan bin: Solute transport > carrier-mediated transport > MOP superfamily
Species: Glycine max
Database: MapMan bin assignment (PLAZA 5.0)
Identifier: 24.2.4
Parent bin: Solute transport > carrier-mediated transport
Child terms with annotated genes: Solute transport > carrier-mediated transport > MOP superfamily > MATE family (118); Solute transport > carrier-mediated transport > MOP superfamily > lipid-linked oligosaccharide transporter (RFT) (2)

Solute transport > carrier-mediated transport > MOP superfamily > MATE family (118):
LOC100783326, LOC100817098, LOC100816310, LOC100816063, Glyma.09G178850, LOC100778835, LOC100794717, LOC100810327, LOC100786948, LOC100796603, LOC106796893, Glyma.12G099300, MATE13, Glyma.13G275600, LOC100780165, LOC100792122, LOC100776126, LOC100820234, LOC100780766, LOC100782284, LOC100788027, LOC100775619, LOC100799518, LOC100816460, MATE,
Glyma.11G028900, LOC115333220, LOC100797729, EDS5, LOC100811560, LOC100792588, LOC100788960, FRD3a, LOC100797962, LOC100793925, LOC100805916, LOC100789611, LOC100781278, LOC100782561, LOC100800796, LOC100805257, LOC100813527, Glyma.10G231800, LOC100792712, LOC100795165, LOC100793135, LOC106798137, LOC100796652, LOC100800053, LOC100789080,
LOC100787340, LOC100798432, LOC100791044, LOC100811871, LOC100789145, LOC100777255, Glyma.17G136400, LOC100814869, LOC100815319, LOC100798370, LOC100778250, FRD3b, LOC100795338, LOC100808206, LOC100787316, Glyma.05G054100, Glyma.03G005501, LOC102665577, Glyma.17G136350, LOC100798475, LOC100798616, LOC100805918, LOC100788647, LOC100797693, Glyma.07G100100,
LOC100816863, LOC100813436, LOC100786872, LOC100783792, LOC100776083, LOC100795127, LOC100790437, LOC100817123, LOC100799559, LOC100820480, LOC100793298, LOC100793398, LOC102660211, LOC100799007, LOC100788339, LOC100789487, LOC100785533, Glyma.09G134025, LOC100792993, LOC100780024, LOC100792203, LOC100800364, LOC100811167, LOC100794753, LOC100500204,
LOC100796360, LOC100801932, Glyma.10G267600, LOC100799094, LOC100790131, Glyma.09G114351, LOC100777237, LOC100816717, LOC100787342, LOC100813142, LOC100786991, LOC100792605, LOC100801336, LOC100801964, LOC100804083, LOC100783627, LOC100808113, LOC100813022

Solute transport > carrier-mediated transport > MOP superfamily > lipid-linked oligosaccharide transporter (RFT) (2):
LOC100817452, LOC100811128
